Organism: Zafaria cholistanensis. Proteins placed by automatic annotation (unreviewed entries).

Sub-pathway: (R)-pantoate from 3-methyl-2-oxobutanoate
Step 1 of 2: 3-methyl-2-oxobutanoate hydroxymethyltransferase (EC 2.1.2.11). Genes: panB (NCCP1664_28860, A0A5A7NVX0)
  (6R)-5,10-methylene-5,6,7,8-tetrahydrofolate + 3-methyl-2-oxobutanoate + H2O = 2-dehydropantoate + (6S)-5,6,7,8-tetrahydrofolate [RHEA:11824]
Step 2 of 2: 2-dehydropantoate 2-reductase (EC 1.1.1.169). Genes: NCCP1664_08310 (A0A5A7NN13)
  (R)-pantoate + NADP(+) = 2-dehydropantoate + NADPH + H(+) [RHEA:16233]

Sub-pathway: beta-alanine from L-aspartate
Step 1 of 1: aspartate 1-decarboxylase (EC 4.1.1.11). Genes: panD (NCCP1664_08540, A0A5A7NQV1)
  L-aspartate + H(+) = beta-alanine + CO2 [RHEA:19497]

Sub-pathway: (R)-pantothenate from (R)-pantoate and beta-alanine
Step 1 of 1: pantoate--beta-alanine ligase (AMP-forming) (EC 6.3.2.1). Genes: panC (NCCP1664_13770, A0A5A7NQ02)
  (R)-pantoate + beta-alanine + ATP = (R)-pantothenate + AMP + diphosphate + H(+) [RHEA:10912]

Pathway: (R)-pantothenate biosynthesis (cofactor biosynthesis) in Zafaria cholistanensis.
